# Sopen11g001390 targets

Organism: Solanum pennellii
Source: PlantRegMap
Method: promoter scan with the factor's binding motif, no further support

Genes with the motif in their promoter (541):
Sopen00g005560 Sopen00g007940 Sopen00g008970 Sopen00g009990 Sopen00g013110 Sopen01g001480 Sopen01g003010 Sopen01g003560 Sopen01g003850 Sopen01g004230 Sopen01g004390 Sopen01g004980 Sopen01g005940 Sopen01g007200 Sopen01g009150 Sopen01g013760 Sopen01g014380 Sopen01g016850 Sopen01g016860 Sopen01g017470 Sopen01g018030 Sopen01g020720 Sopen01g022960 Sopen01g023000 Sopen01g023240
Sopen01g024340 Sopen01g024710 Sopen01g025640 Sopen01g026810 Sopen01g028890 Sopen01g029290 Sopen01g029640 Sopen01g030000 Sopen01g030740 Sopen01g030920 Sopen01g031050 Sopen01g031120 Sopen01g032140 Sopen01g032390 Sopen01g033250 Sopen01g033780 Sopen01g034420 Sopen01g035250 Sopen01g035950 Sopen01g036670 Sopen01g036710 Sopen01g037170 Sopen01g037560 Sopen01g038820 Sopen01g038920
Sopen01g040340 Sopen01g040970 Sopen01g041010 Sopen01g041390 Sopen01g042070 Sopen01g042080 Sopen01g042090 Sopen01g043590 Sopen01g043830 Sopen01g044010 Sopen01g044080 Sopen01g044450 Sopen01g044470 Sopen01g046580 Sopen01g046590 Sopen01g046600 Sopen01g047530 Sopen01g047790 Sopen01g048160 Sopen01g048290 Sopen01g048320 Sopen01g049880 Sopen01g049910 Sopen01g050260 Sopen01g050670
Sopen01g050750 Sopen01g050850 Sopen01g052990 Sopen01g053410 Sopen02g001210 Sopen02g001910 Sopen02g002040 Sopen02g002720 Sopen02g002750 Sopen02g006130 Sopen02g006690 Sopen02g006980 Sopen02g006990 Sopen02g008960 Sopen02g010030 Sopen02g010040 Sopen02g010250 Sopen02g010610 Sopen02g011620 Sopen02g012920 Sopen02g014370 Sopen02g019640 Sopen02g020180 Sopen02g021980 Sopen02g022650
Sopen02g023850 Sopen02g024100 Sopen02g024670 Sopen02g025420 Sopen02g027060 Sopen02g027620 Sopen02g027900 Sopen02g027940 Sopen02g028140 Sopen02g028250 Sopen02g028630 Sopen02g028940 Sopen02g029960 Sopen02g030790 Sopen02g032250 Sopen02g033010 Sopen02g033500 Sopen02g033610 Sopen02g033970 Sopen02g034680 Sopen02g035600 Sopen02g035680 Sopen02g035790 Sopen02g036310 Sopen02g037260
Sopen02g037430 Sopen02g037680 Sopen02g038030 Sopen02g038060 Sopen03g002780 Sopen03g003270 Sopen03g004930 Sopen03g005650 Sopen03g006860 Sopen03g007300 Sopen03g007320 Sopen03g011850 Sopen03g012670 Sopen03g013050 Sopen03g015030 Sopen03g015820 Sopen03g016980 Sopen03g017090 Sopen03g017970 Sopen03g019670 Sopen03g020290 Sopen03g021350 Sopen03g021850 Sopen03g024920 Sopen03g026540
Sopen03g029450 Sopen03g029490 Sopen03g030400 Sopen03g030500 Sopen03g031500 Sopen03g031940 Sopen03g032230 Sopen03g032860 Sopen03g035290 Sopen03g036000 Sopen03g036280 Sopen03g036480 Sopen03g036490 Sopen03g036640 Sopen03g036950 Sopen03g037050 Sopen03g037310 Sopen03g037960 Sopen03g038100 Sopen03g038360 Sopen03g038630 Sopen03g038990 Sopen03g039490 Sopen03g039630 Sopen03g040260
Sopen03g041660 Sopen04g001250 Sopen04g003850 Sopen04g005140 Sopen04g005640 Sopen04g005790 Sopen04g005880 Sopen04g006310 Sopen04g006870 Sopen04g009110 Sopen04g009420 Sopen04g012600 Sopen04g012980 Sopen04g012990 Sopen04g013730 Sopen04g013740 Sopen04g020440 Sopen04g020900 Sopen04g021290 Sopen04g021560 Sopen04g022510 Sopen04g022610 Sopen04g024380 Sopen04g024650 Sopen04g025770
Sopen04g025930 Sopen04g026140 Sopen04g026790 Sopen04g027400 Sopen04g027780 Sopen04g028110 Sopen04g028730 Sopen04g028750 Sopen04g029110 Sopen04g029680 Sopen04g030530 Sopen04g030590 Sopen04g031360 Sopen04g031630 Sopen04g031960 Sopen04g033360 Sopen04g034950 Sopen04g035780 Sopen04g035880 Sopen04g036300 Sopen05g001320 Sopen05g001690 Sopen05g001910 Sopen05g002390 Sopen05g003020
Sopen05g003110 Sopen05g004390 Sopen05g004420 Sopen05g004480 Sopen05g004880 Sopen05g005740 Sopen05g005950 Sopen05g005970 Sopen05g006000 Sopen05g006200 Sopen05g006660 Sopen05g007300 Sopen05g007420 Sopen05g007510 Sopen05g007550 Sopen05g008770 Sopen05g009650 Sopen05g009950 Sopen05g012410 Sopen05g013130 Sopen05g018410 Sopen05g023340 Sopen05g025490 Sopen05g027430 Sopen05g028130
Sopen05g028170 Sopen05g029140 Sopen05g029530 Sopen05g029620 Sopen05g030250 Sopen05g030330 Sopen05g030590 Sopen05g030680 Sopen05g030700 Sopen05g031680 Sopen05g032540 Sopen05g033430 Sopen05g034000 Sopen05g034120 Sopen06g001510 Sopen06g002600 Sopen06g003140 Sopen06g003380 Sopen06g003440 Sopen06g005780 Sopen06g006080 Sopen06g007590 Sopen06g008020 Sopen06g008460 Sopen06g009760
Sopen06g009920 Sopen06g010370 Sopen06g013560 Sopen06g013610 Sopen06g017200 Sopen06g017390 Sopen06g018520 Sopen06g019800 Sopen06g020320 Sopen06g020480 Sopen06g020660 Sopen06g020750 Sopen06g020980 Sopen06g021090 Sopen06g021910 Sopen06g025670 Sopen06g026130 Sopen06g026580 Sopen06g026740 Sopen06g027040 Sopen06g027120 Sopen06g027490 Sopen06g029270 Sopen06g029400 Sopen06g029410
Sopen06g029690 Sopen06g030880 Sopen06g031050 Sopen06g031620 Sopen06g031860 Sopen06g032870 Sopen06g035370 Sopen06g035380 Sopen06g035430 Sopen06g035800 Sopen07g001080 Sopen07g002320 Sopen07g002610 Sopen07g002920 Sopen07g004220 Sopen07g005280 Sopen07g006080 Sopen07g006160 Sopen07g006400 Sopen07g007160 Sopen07g011520 Sopen07g011570 Sopen07g012680 Sopen07g015000 Sopen07g015210
Sopen07g017360 Sopen07g018060 Sopen07g019090 Sopen07g019990 Sopen07g022120 Sopen07g022540 Sopen07g023110 Sopen07g023360 Sopen07g023750 Sopen07g023780 Sopen07g024000 Sopen07g024140 Sopen07g025190 Sopen07g025580 Sopen07g025860 Sopen07g026690 Sopen07g027830 Sopen07g028730 Sopen07g029370 Sopen07g029820 Sopen07g029990 Sopen07g030290 Sopen07g030610 Sopen07g030790 Sopen07g030920
Sopen07g031140 Sopen07g031200 Sopen07g032160 Sopen07g032450 Sopen07g032980 Sopen07g033680 Sopen07g033700 Sopen08g001360 Sopen08g001440 Sopen08g002120 Sopen08g002130 Sopen08g003320 Sopen08g003480 Sopen08g003650 Sopen08g003880 Sopen08g003990 Sopen08g004120 Sopen08g004490 Sopen08g005860 Sopen08g006930 Sopen08g007000 Sopen08g007970 Sopen08g009100 Sopen08g013040 Sopen08g015800
Sopen08g017050 Sopen08g017650 Sopen08g020930 Sopen08g021280 Sopen08g021770 Sopen08g022810 Sopen08g022820 Sopen08g023480 Sopen08g023700 Sopen08g024470 Sopen08g024510 Sopen08g024900 Sopen08g025490 Sopen08g025540 Sopen08g025820 Sopen08g026950 Sopen08g027070 Sopen08g027800 Sopen08g028560 Sopen08g030750 Sopen08g031460 Sopen09g001080 Sopen09g004680 Sopen09g005570 Sopen09g006340
Sopen09g006600 Sopen09g006840 Sopen09g008750 Sopen09g009470 Sopen09g010040 Sopen09g010870 Sopen09g011660 Sopen09g012250 Sopen09g014490 Sopen09g015510 Sopen09g017380 Sopen09g019600 Sopen09g020490 Sopen09g022760 Sopen09g023340 Sopen09g025980 Sopen09g027300 Sopen09g027770 Sopen09g028030 Sopen09g030000 Sopen09g030480 Sopen09g030790 Sopen09g031020 Sopen09g032420 Sopen09g033220
Sopen09g034250 Sopen09g034400 Sopen09g035250 Sopen09g035990 Sopen09g036080 Sopen10g001110 Sopen10g002970 Sopen10g003720 Sopen10g004760 Sopen10g005390 Sopen10g006550 Sopen10g007240 Sopen10g009550 Sopen10g009620 Sopen10g009730 Sopen10g013210 Sopen10g015000 Sopen10g015150 Sopen10g015680 Sopen10g016490 Sopen10g016510 Sopen10g016980 Sopen10g020240 Sopen10g020510 Sopen10g020580
Sopen10g022800 Sopen10g024220 Sopen10g024270 Sopen10g024810 Sopen10g025100 Sopen10g027970 Sopen10g028710 Sopen10g028810 Sopen10g028980 Sopen10g029330 Sopen10g029610 Sopen10g029930 Sopen10g029960 Sopen10g030870 Sopen10g030990 Sopen10g031250 Sopen10g032880 Sopen10g032920 Sopen10g035060 Sopen10g035200 Sopen10g035360 Sopen11g001700 Sopen11g002150 Sopen11g002880 Sopen11g003400
Sopen11g004160 Sopen11g004180 Sopen11g004410 Sopen11g004700 Sopen11g005240 Sopen11g005410 Sopen11g006410 Sopen11g006950 Sopen11g007460 Sopen11g010330 Sopen11g014410 Sopen11g015080 Sopen11g015510 Sopen11g019620 Sopen11g024340 Sopen11g025570 Sopen11g025640 Sopen11g025760 Sopen11g026000 Sopen11g027660 Sopen11g027740 Sopen11g028000 Sopen11g028080 Sopen11g028100 Sopen11g028430
Sopen11g028470 Sopen11g028840 Sopen11g029190 Sopen12g001720 Sopen12g002200 Sopen12g002350 Sopen12g002800 Sopen12g003060 Sopen12g003310 Sopen12g003320 Sopen12g003560 Sopen12g004210 Sopen12g007220 Sopen12g008240 Sopen12g009290 Sopen12g009500 Sopen12g010250 Sopen12g015070 Sopen12g016280 Sopen12g017460 Sopen12g017840 Sopen12g019060 Sopen12g019130 Sopen12g020100 Sopen12g021170
Sopen12g022750 Sopen12g023740 Sopen12g023810 Sopen12g026730 Sopen12g026760 Sopen12g026780 Sopen12g026970 Sopen12g027320 Sopen12g028110 Sopen12g029840 Sopen12g030430 Sopen12g031930 Sopen12g032420 Sopen12g032430 Sopen12g032760 Sopen12g034520
